# Arabinogalactan biosynthesis - Mycobacterium - Nonomuraea fuscirosea
KEGG pathway nfs00572
Organism: Nonomuraea fuscirosea (Prokaryotes > Bacteria > Actinomycetota > Nonomuraea)
The steps and any description are KEGG's general ones. This genome's genes are matched to them by orthology.
Class: Metabolism > Glycan biosynthesis and metabolism

## Reactions
* Decaprenol phosphate + UDP-N-acetyl-D-glucosamine => GlcNAc-pyrophosphoryldecaprenol. UDP-N-acetyl-D-glucosamine + Decaprenol phosphate <=> UMP + GlcNAc-pyrophosphoryldecaprenol (R12075, EC 2.7.8.35). Catalysed by UDP-GlcNAc:undecaprenyl-phosphate/decaprenyl-phosphate GlcNAc-1-phosphate transferase: OIE67_37885.

## Other genes on the map
* OIE67_39875: alpha-(1->3)-arabinofuranosyltransferase [K16648; EC 2.4.2.-]
